Organism: Citrus clementina
Source: MapMan bin assignment (PLAZA 5.0)

Genes assigned to this bin (1):
- LOC18049166 (pachytene checkpoint protein 2 homolog)

MapMan bin: Cell cycle organisation > mitosis and meiosis > meiotic recombination > meiotic crossover > class I interference-sensitive crossover pathway > pachytene checkpoint protein (PCH2/CRC1)
Identifier: 13.3.5.5.1.7
Parent bin: Cell cycle organisation > mitosis and meiosis > meiotic recombination > meiotic crossover > class I interference-sensitive crossover pathway
